Coenzyme A biosynthesis in Christiangramia gaetbulicola

Class: Cofactor biosynthesis. Proteins placed by automatic annotation (unreviewed entries).

Sub-pathway: CoA from (R)-pantothenate
Step 1 of 5: pantothenate kinase (EC 2.7.1.33). Genes: coaX (C8P64_3180, A0A2T6ACZ1)
  (R)-pantothenate + ATP = (R)-4'-phosphopantothenate + ADP + H(+) [RHEA:16373]
Step 3 of 5: phosphopantothenoylcysteine decarboxylase (EC 4.1.1.36); phosphopantothenate--cysteine ligase (CTP) (EC 6.3.2.5). Genes: coaBC (C8P64_2285, A0A2T6AIX2)
  N-[(R)-4-phosphopantothenoyl]-L-cysteine + H(+) = (R)-4'-phosphopantetheine + CO2 [RHEA:16793]
  (R)-4'-phosphopantothenate + L-cysteine + CTP = N-[(R)-4-phosphopantothenoyl]-L-cysteine + CMP + diphosphate + H(+) [RHEA:19397]
Step 4 of 5: pantetheine-phosphate adenylyltransferase (EC 2.7.7.3). Genes: coaD (C8P64_2544, A0A2T6AE85)
  (R)-4'-phosphopantetheine + ATP + H(+) = 3'-dephospho-CoA + diphosphate [RHEA:19801]
Step 5 of 5: dephospho-CoA kinase (EC 2.7.1.24). Genes: coaE (C8P64_2279, A0A2T6AJ10)
  3'-dephospho-CoA + ATP = ADP + CoA + H(+) [RHEA:18245]
